Pathway: Tryptophan metabolism - Gimesia panareensis
KEGG pathway gpn00380
Organism: Gimesia panareensis (Prokaryotes > Bacteria > Planctomycetota > Gimesia)
Projected from a reference pathway through KEGG orthologs, so not all of it need apply to this organism.
Class: Metabolism > Amino acid metabolism

Reactions:
* 3-Hydroxyanthranilate => Cinnavalininate. 2 3-Hydroxyanthranilate + 4 Oxygen <=> Cinnavalininate + 2 Superoxide + 2 Hydrogen peroxide + 2 H+ (R02670, EC 1.11.1.21, 1.11.1.6). Catalysed by catalase: katA (Pan110_17650); catalase-peroxidase: katG (Pan110_50770).
* Indole-3-acetaldehyde => Indole-3-acetate. Indole-3-acetaldehyde + NAD+ + H2O <=> Indole-3-acetate + NADH + H+ (R02678, EC 1.2.1.3). Catalysed by aldehyde dehydrogenase (NAD+): betB_2 (Pan110_30510), feaB (Pan110_37960).
* (Indol-3-yl)acetamide => Indole-3-acetate. (Indol-3-yl)acetamide + H2O <=> Indole-3-acetate + Ammonia (R03096, EC 3.5.1.4). Catalysed by amidase: fmdA (Pan110_31090).
* 3-Indoleacetonitrile => Indole-3-acetate. 3-Indoleacetonitrile + 2 H2O <=> Indole-3-acetate + Ammonia (R03093, EC 3.5.5.1). Catalysed by nitrilase: Pan110_49500.
* 2-Oxoadipate => Glutaryl-CoA. 2-Oxoadipate + CoA + NAD+ <=> Glutaryl-CoA + CO2 + NADH + H+ (R01933, EC 1.2.1.-). Catalysed by dihydrolipoyl dehydrogenase: lpdA (Pan110_34750), lpd (Pan110_43010); 2-oxoglutarate dehydrogenase E2 component (dihydrolipoamide succinyltransferase): sucB (Pan110_43000).
* Acetoacetyl-CoA => Acetyl-CoA. 2 Acetyl-CoA <=> CoA + Acetoacetyl-CoA (R00238, EC 2.3.1.9). Catalysed by acetyl-CoA C-acetyltransferase: thlA (Pan110_35120).
* 5-Hydroxyindoleacetaldehyde => 5-Hydroxyindoleacetate. 5-Hydroxyindoleacetaldehyde + NAD+ + H2O <=> 5-Hydroxyindoleacetate + H+ + NADH (R04903, EC 1.2.1.3). Catalysed by aldehyde dehydrogenase (NAD+): betB_2, feaB.
